Organism: Paraburkholderia polaris. Proteins placed by automatic annotation (unreviewed entries).

Member: mannonate dehydratase (EC 4.2.1.8). Genes: uxuA (HHL24_14375, A0A848ID73)
  D-mannonate = 2-dehydro-3-deoxy-D-gluconate + H2O [RHEA:20097]

Pathway: pentose and glucuronate interconversion (carbohydrate metabolism) in Paraburkholderia polaris.
